A KEGG organism pathway
Organism: Pukyongia salina (Prokaryotes > Bacteria > Bacteroidota > Pukyongia)
The steps and any description are KEGG's general ones. This genome's genes are matched to them by orthology.
Only part of this genome's gene assignments is listed here.

[Reaction sequence 1 (genes listed for only part of it)]
Step 1: alpha-D-Glucose => alpha-D-Glucose 6-phosphate. ATP + alpha-D-Glucose <=> ADP + alpha-D-Glucose 6-phosphate (R01786, EC 2.7.1.2). Catalysed by glucokinase: C5O00_11450.
Step 2: alpha-D-Glucose 6-phosphate <=> D-Fructose 6-phosphate. Reaction R13199.
Step 3: D-Fructose 6-phosphate => D-Fructose 1,6-bisphosphate. ATP + D-Fructose 6-phosphate <=> ADP + D-Fructose 1,6-bisphosphate (R00756, EC 2.7.1.11). Catalysed by 6-phosphofructokinase 1: pfkA (C5O00_11225).
Step 4: D-Fructose 1,6-bisphosphate <=> Glycerone phosphate + D-Glyceraldehyde 3-phosphate (R01068, EC 4.1.2.13). Catalysed by fructose-bisphosphate aldolase, class II: C5O00_08720.
Step 5: Glycerone phosphate <=> D-Glyceraldehyde 3-phosphate. Reaction R01015.
Step 6: D-Glyceraldehyde 3-phosphate <=> 3-Phospho-D-glyceroyl phosphate. D-Glyceraldehyde 3-phosphate + Orthophosphate + NAD+ <=> 3-Phospho-D-glyceroyl phosphate + NADH + H+ (R01061, EC 1.2.1.12). Catalysed by glyceraldehyde 3-phosphate dehydrogenase (phosphorylating): C5O00_10295, gap (C5O00_11230).
Step 7: 3-Phospho-D-glyceroyl phosphate <=> 3-Phospho-D-glycerate. ATP + 3-Phospho-D-glycerate <=> ADP + 3-Phospho-D-glyceroyl phosphate (R01512, EC 2.7.2.3). Catalysed by phosphoglycerate kinase: pgk (C5O00_05270).
Step 8: 3-Phospho-D-glycerate <=> 2-Phospho-D-glycerate. 2-Phospho-D-glycerate <=> 3-Phospho-D-glycerate (R01518, EC 5.4.2.11, 5.4.2.12). Catalysed by 2,3-bisphosphoglycerate-dependent phosphoglycerate mutase: C5O00_10565; 2,3-bisphosphoglycerate-independent phosphoglycerate mutase: C5O00_08865.
Step 9: 2-Phospho-D-glycerate <=> Phosphoenolpyruvate. 2-Phospho-D-glycerate <=> Phosphoenolpyruvate + H2O (R00658, EC 4.2.1.11). Catalysed by enolase 1/2/3: C5O00_02250.
Step 10: Phosphoenolpyruvate => Pyruvate. ATP + Pyruvate <=> ADP + Phosphoenolpyruvate (R00200, EC 2.7.1.40). Catalysed by pyruvate kinase: pyk (C5O00_04840).

[Reaction sequence 2 (genes listed for only part of it)]
Step 1: Oxaloacetate => Phosphoenolpyruvate. ATP + Oxaloacetate <=> ADP + Phosphoenolpyruvate + CO2 (R00341, EC 4.1.1.49). Catalysed by phosphoenolpyruvate carboxykinase (ATP): pckA (C5O00_06710).
Step 2: Phosphoenolpyruvate <=> 2-Phospho-D-glycerate. Reaction R00658 (C5O00_02250), as in step 9 of reaction sequence 1.
Step 3: 2-Phospho-D-glycerate <=> 3-Phospho-D-glycerate. Reaction R01518 (C5O00_10565, C5O00_08865), as in step 8 of reaction sequence 1.
Step 4: 3-Phospho-D-glycerate <=> 3-Phospho-D-glyceroyl phosphate. Reaction R01512 (pgk), as in step 7 of reaction sequence 1.
Step 5: 3-Phospho-D-glyceroyl phosphate <=> D-Glyceraldehyde 3-phosphate. Reaction R01061 (C5O00_10295, gap), as in step 6 of reaction sequence 1.
Step 6: D-Glyceraldehyde 3-phosphate <=> Glycerone phosphate. Reaction R01015.
Step 7: Glycerone phosphate + D-Glyceraldehyde 3-phosphate <=> D-Fructose 1,6-bisphosphate. Reaction R01068 (C5O00_08720), as in step 4 of reaction sequence 1.
Step 8: D-Fructose 1,6-bisphosphate => D-Fructose 6-phosphate. D-Fructose 1,6-bisphosphate + H2O <=> D-Fructose 6-phosphate + Orthophosphate (R00762, EC 3.1.3.11). Catalysed by fructose-1,6-bisphosphatase I: C5O00_04265.

[Reaction sequence 3]
Step 1: Pyruvate + Thiamin diphosphate => 2-(alpha-Hydroxyethyl)thiamine diphosphate. Pyruvate + Thiamin diphosphate <=> 2-(alpha-Hydroxyethyl)thiamine diphosphate + CO2 (R00014, EC 1.2.4.1). Catalysed by pyruvate dehydrogenase E1 component subunit alpha: pdhA (C5O00_02615); pyruvate dehydrogenase E1 component subunit beta: C5O00_03120.
Step 2: 2-(alpha-Hydroxyethyl)thiamine diphosphate + Enzyme N6-(lipoyl)lysine <=> [Dihydrolipoyllysine-residue acetyltransferase] S-acetyldihydrolipoyllysine + Thiamin diphosphate (R03270, EC 1.2.4.1). Catalysed by pyruvate dehydrogenase E1 component subunit alpha: pdhA; pyruvate dehydrogenase E1 component subunit beta: C5O00_03120.
Step 3: [Dihydrolipoyllysine-residue acetyltransferase] S-acetyldihydrolipoyllysine <=> Acetyl-CoA + Enzyme N6-(dihydrolipoyl)lysine. Acetyl-CoA + Enzyme N6-(dihydrolipoyl)lysine <=> CoA + [Dihydrolipoyllysine-residue acetyltransferase] S-acetyldihydrolipoyllysine (R02569, EC 2.3.1.12). Catalysed by pyruvate dehydrogenase E2 component (dihydrolipoyllysine-residue acetyltransferase): C5O00_02610.
* Alternative to steps 1-3: Pyruvate => Acetyl-CoA. Pyruvate + CoA + NAD+ <=> Acetyl-CoA + CO2 + NADH + H+ (R00209, EC 1.2.1.104). Catalysed by pyruvate dehydrogenase E1 component subunit alpha: pdhA; pyruvate dehydrogenase E1 component subunit beta: C5O00_03120; dihydrolipoyl dehydrogenase: lpdA (C5O00_11160), lpdA (C5O00_12050); pyruvate dehydrogenase E2 component (dihydrolipoyllysine-residue acetyltransferase): C5O00_02610.
Step 4: Enzyme N6-(dihydrolipoyl)lysine <=> Enzyme N6-(lipoyl)lysine. Enzyme N6-(dihydrolipoyl)lysine + NAD+ <=> Enzyme N6-(lipoyl)lysine + NADH + H+ (R07618, EC 1.8.1.4). Catalysed by dihydrolipoyl dehydrogenase: lpdA.

[Further reactions]
* alpha-D-Glucose <=> beta-D-Glucose (R01602, EC 5.1.3.3). Catalysed by aldose 1-epimerase: C5O00_07275.
* beta-D-Glucose => beta-D-Glucose 6-phosphate. ATP + beta-D-Glucose <=> ADP + beta-D-Glucose 6-phosphate (R01600, EC 2.7.1.2). Catalysed by glucokinase: C5O00_11450.
* Acetate => Acetyl-CoA. ATP + Acetate + CoA <=> AMP + Diphosphate + Acetyl-CoA (R00235, EC 6.2.1.1). Catalysed by acetyl-CoA synthetase: acs (C5O00_04470).
* Acetaldehyde <=> Acetate. Acetaldehyde + NAD+ + H2O <=> Acetate + NADH + H+ (R00710, EC 1.2.1.3). Catalysed by aldehyde dehydrogenase (NAD+): C5O00_14105.
* Ethanol <=> Acetaldehyde. Ethanol + NADP+ <=> Acetaldehyde + NADPH + H+ (R00746, EC 1.1.1.2). Catalysed by alcohol dehydrogenase (NADP+): C5O00_12730.
* D-Glucose 1-phosphate <=> alpha-D-Glucose 6-phosphate (R00959, EC 5.4.2.2). Catalysed by phosphoglucomutase: C5O00_14325.

The pathway described above: Glycolysis / Gluconeogenesis - Pukyongia salina
KEGG pathway aue00010
Class: Metabolism > Carbohydrate metabolism

[Modules complete in this genome]
* Glycolysis, core module involving three-carbon compounds (M00002)
* Gluconeogenesis, oxaloacetate => fructose-6P (M00003)
* Glycolysis (Embden-Meyerhof pathway), glucose => pyruvate (M00001)
* Pyruvate oxidation, pyruvate => acetyl-CoA (M00307)
